Protein glycosylation in Actinocorallia herbida

Class: Protein modification. Proteins placed by automatic annotation (unreviewed entries).

Other members. Genes: EDD29_0176 (A0A3N1CNF9)
